A KEGG organism pathway
Organism: Boseongicola sp. MH-Pat-all_autometa_1-3 (Prokaryotes > Bacteria > Alphaproteobacteria > Boseongicola)
The steps and any description are KEGG's general ones. This genome's genes are matched to them by orthology.
Only part of this genome's gene assignments is listed here.

## Reaction sequence 1 (genes listed for only part of it)
1) Acetyl-[acyl-carrier protein] + Malonyl-[acyl-carrier protein] => Acetoacetyl-[acp]. Acetyl-[acyl-carrier protein] + Malonyl-[acyl-carrier protein] <=> Acetoacetyl-[acp] + CO2 + Acyl-carrier protein (R04355, EC 2.3.1.179, 2.3.1.41). Catalysed by 3-oxoacyl-[acyl-carrier-protein] synthase I: fabB (GKR98_00150); 3-oxoacyl-[acyl-carrier-protein] synthase II: fabF (GKR98_05605).
2) Acetoacetyl-[acp] <=> (3R)-3-Hydroxybutanoyl-[acyl-carrier protein]. Reaction R04533.
3) (3R)-3-Hydroxybutanoyl-[acyl-carrier protein] <=> But-2-enoyl-[acyl-carrier protein]. (3R)-3-Hydroxybutanoyl-[acyl-carrier protein] <=> But-2-enoyl-[acyl-carrier protein] + H2O (R04428, EC 4.2.1.59). Catalysed by 3-hydroxyacyl-[acyl-carrier protein] dehydratase / trans-2-decenoyl-[acyl-carrier protein] isomerase: fabA (GKR98_08390); 3-hydroxyacyl-[acyl-carrier-protein] dehydratase: fabZ (GKR98_04760).
4) But-2-enoyl-[acyl-carrier protein] <=> Butyryl-[acp]. Reaction R04429 or R04430.
5) Butyryl-[acp] + Malonyl-[acyl-carrier protein] => 3-Oxohexanoyl-[acp]. Butyryl-[acp] + Malonyl-[acyl-carrier protein] <=> 3-Oxohexanoyl-[acp] + CO2 + Acyl-carrier protein (R04952, EC 2.3.1.179, 2.3.1.41). Catalysed by 3-oxoacyl-[acyl-carrier-protein] synthase I: fabB; 3-oxoacyl-[acyl-carrier-protein] synthase II: fabF.
6) 3-Oxohexanoyl-[acp] <=> (3R)-3-Hydroxyhexanoyl-[acyl-carrier protein]. Reaction R04953.
7) (3R)-3-Hydroxyhexanoyl-[acyl-carrier protein] <=> trans-Hex-2-enoyl-[acp]. (3R)-3-Hydroxyhexanoyl-[acyl-carrier protein] <=> trans-Hex-2-enoyl-[acp] + H2O (R04954, EC 4.2.1.59). Catalysed by 3-hydroxyacyl-[acyl-carrier protein] dehydratase / trans-2-decenoyl-[acyl-carrier protein] isomerase: fabA; 3-hydroxyacyl-[acyl-carrier-protein] dehydratase: fabZ.
8) trans-Hex-2-enoyl-[acp] <=> Hexanoyl-[acp]. Reaction R04955 or R04956.
9) Hexanoyl-[acp] + Malonyl-[acyl-carrier protein] => 3-Oxooctanoyl-[acp]. Hexanoyl-[acp] + Malonyl-[acyl-carrier protein] <=> 3-Oxooctanoyl-[acp] + CO2 + Acyl-carrier protein (R04957, EC 2.3.1.179, 2.3.1.41). Catalysed by 3-oxoacyl-[acyl-carrier-protein] synthase I: fabB; 3-oxoacyl-[acyl-carrier-protein] synthase II: fabF.
10) 3-Oxooctanoyl-[acp] <=> (3R)-3-Hydroxyoctanoyl-[acyl-carrier protein]. Reaction R04536.
11) (3R)-3-Hydroxyoctanoyl-[acyl-carrier protein] <=> trans-Oct-2-enoyl-[acp]. (3R)-3-Hydroxyoctanoyl-[acyl-carrier protein] <=> trans-Oct-2-enoyl-[acp] + H2O (R04537, EC 4.2.1.59). Catalysed by 3-hydroxyacyl-[acyl-carrier protein] dehydratase / trans-2-decenoyl-[acyl-carrier protein] isomerase: fabA; 3-hydroxyacyl-[acyl-carrier-protein] dehydratase: fabZ.
12) trans-Oct-2-enoyl-[acp] <=> Octanoyl-[acp]. Reaction R04958 or R04959.
13) Octanoyl-[acp] + Malonyl-[acyl-carrier protein] => 3-Oxodecanoyl-[acp]. Octanoyl-[acp] + Malonyl-[acyl-carrier protein] <=> 3-Oxodecanoyl-[acp] + CO2 + Acyl-carrier protein (R04960, EC 2.3.1.179, 2.3.1.41). Catalysed by 3-oxoacyl-[acyl-carrier-protein] synthase I: fabB; 3-oxoacyl-[acyl-carrier-protein] synthase II: fabF.
14) 3-Oxodecanoyl-[acp] <=> (3R)-3-Hydroxydecanoyl-[acyl-carrier protein]. Reaction R04534.
15) (3R)-3-Hydroxydecanoyl-[acyl-carrier protein] <=> trans-Dec-2-enoyl-[acp]. (3R)-3-Hydroxydecanoyl-[acyl-carrier protein] <=> trans-Dec-2-enoyl-[acp] + H2O (R04535, EC 4.2.1.59). Catalysed by 3-hydroxyacyl-[acyl-carrier protein] dehydratase / trans-2-decenoyl-[acyl-carrier protein] isomerase: fabA; 3-hydroxyacyl-[acyl-carrier-protein] dehydratase: fabZ.
16) trans-Dec-2-enoyl-[acp] <=> Decanoyl-[acp]. Reaction R04961 or R04962.
17) Decanoyl-[acp] + Malonyl-[acyl-carrier protein] => 3-Oxododecanoyl-[acp]. Decanoyl-[acp] + Malonyl-[acyl-carrier protein] <=> 3-Oxododecanoyl-[acp] + CO2 + Acyl-carrier protein (R04963, EC 2.3.1.179, 2.3.1.41). Catalysed by 3-oxoacyl-[acyl-carrier-protein] synthase I: fabB; 3-oxoacyl-[acyl-carrier-protein] synthase II: fabF.
18) 3-Oxododecanoyl-[acp] <=> (3R)-3-Hydroxydodecanoyl-[acyl-carrier protein]. Reaction R04964.
19) (3R)-3-Hydroxydodecanoyl-[acyl-carrier protein] <=> trans-Dodec-2-enoyl-[acp]. (3R)-3-Hydroxydodecanoyl-[acyl-carrier protein] <=> trans-Dodec-2-enoyl-[acp] + H2O (R04965, EC 4.2.1.59). Catalysed by 3-hydroxyacyl-[acyl-carrier protein] dehydratase / trans-2-decenoyl-[acyl-carrier protein] isomerase: fabA; 3-hydroxyacyl-[acyl-carrier-protein] dehydratase: fabZ.
20) trans-Dodec-2-enoyl-[acp] <=> Dodecanoyl-[acyl-carrier protein]. Reaction R04724 or R04725.
21) Dodecanoyl-[acyl-carrier protein] + Malonyl-[acyl-carrier protein] => 3-Oxotetradecanoyl-[acp]. Dodecanoyl-[acyl-carrier protein] + Malonyl-[acyl-carrier protein] <=> 3-Oxotetradecanoyl-[acp] + CO2 + Acyl-carrier protein (R04726, EC 2.3.1.179, 2.3.1.41). Catalysed by 3-oxoacyl-[acyl-carrier-protein] synthase I: fabB; 3-oxoacyl-[acyl-carrier-protein] synthase II: fabF.
22) 3-Oxotetradecanoyl-[acp] <=> (3R)-3-Hydroxytetradecanoyl-[acyl-carrier protein]. Reaction R04566.
23) (3R)-3-Hydroxytetradecanoyl-[acyl-carrier protein] <=> trans-Tetradec-2-enoyl-[acp]. (3R)-3-Hydroxytetradecanoyl-[acyl-carrier protein] <=> trans-Tetradec-2-enoyl-[acp] + H2O (R04568, EC 4.2.1.59). Catalysed by 3-hydroxyacyl-[acyl-carrier protein] dehydratase / trans-2-decenoyl-[acyl-carrier protein] isomerase: fabA; 3-hydroxyacyl-[acyl-carrier-protein] dehydratase: fabZ.
24) trans-Tetradec-2-enoyl-[acp] <=> Tetradecanoyl-[acp]. Reaction R04966 or R04967.
25) Tetradecanoyl-[acp] + Malonyl-[acyl-carrier protein] => 3-Oxohexadecanoyl-[acp]. Tetradecanoyl-[acp] + Malonyl-[acyl-carrier protein] <=> 3-Oxohexadecanoyl-[acp] + CO2 + Acyl-carrier protein (R04968, EC 2.3.1.179, 2.3.1.41). Catalysed by 3-oxoacyl-[acyl-carrier-protein] synthase I: fabB; 3-oxoacyl-[acyl-carrier-protein] synthase II: fabF.
26) 3-Oxohexadecanoyl-[acp] <=> (3R)-3-Hydroxypalmitoyl-[acyl-carrier protein]. Reaction R04543.
27) (3R)-3-Hydroxypalmitoyl-[acyl-carrier protein] <=> trans-Hexadec-2-enoyl-[acp]. (3R)-3-Hydroxypalmitoyl-[acyl-carrier protein] <=> trans-Hexadec-2-enoyl-[acp] + H2O (R04544, EC 4.2.1.59). Catalysed by 3-hydroxyacyl-[acyl-carrier protein] dehydratase / trans-2-decenoyl-[acyl-carrier protein] isomerase: fabA; 3-hydroxyacyl-[acyl-carrier-protein] dehydratase: fabZ.
28) trans-Hexadec-2-enoyl-[acp] <=> Hexadecanoyl-[acp]. Reaction R04969 or R04970.

## Reaction sequence 2 (genes listed for only part of it)
1) Acetyl-CoA <=> Malonyl-CoA. ATP + Acetyl-CoA + HCO3- <=> ADP + Orthophosphate + Malonyl-CoA (R00742, EC 6.4.1.2). Catalysed by acetyl-CoA carboxylase, biotin carboxylase subunit: accC (GKR98_08115); acetyl-CoA carboxylase carboxyl transferase subunit alpha: GKR98_15960; acetyl-CoA carboxylase biotin carboxyl carrier protein: accB (GKR98_08110).
2) Malonyl-CoA => Malonyl-[acyl-carrier protein]. Malonyl-CoA + Acyl-carrier protein <=> CoA + Malonyl-[acyl-carrier protein] (R01626, EC 2.3.1.39). Catalysed by [acyl-carrier-protein] S-malonyltransferase: fabD (GKR98_05625).
3) From the substrate of step 1: Acetyl-CoA => Acetyl-[acyl-carrier protein]. Reaction R01624.
4) Acetyl-[acyl-carrier protein] + Malonyl-[acyl-carrier protein] => Acetoacetyl-[acp]. Reaction R04355 (fabB, fabF), as in step 1 of reaction sequence 1.
  Alternative to steps 3-4: Acetyl-CoA + Malonyl-[acyl-carrier protein] => Acetoacetyl-[acp]. Acetyl-CoA + Malonyl-[acyl-carrier protein] <=> Acetoacetyl-[acp] + CoA + CO2 (R10707, EC 2.3.1.180). Catalysed by 3-oxoacyl-[acyl-carrier-protein] synthase III: fabH (GKR98_04385).

## Further reactions
  Acyl-[acyl-carrier protein] + Malonyl-[acyl-carrier protein] => 3-Oxoacyl-[acyl-carrier protein]. Acyl-[acyl-carrier protein] + Malonyl-[acyl-carrier protein] <=> 3-Oxoacyl-[acyl-carrier protein] + CO2 + Acyl-carrier protein (R02768, EC 2.3.1.179, 2.3.1.41). Catalysed by 3-oxoacyl-[acyl-carrier-protein] synthase I: fabB; 3-oxoacyl-[acyl-carrier-protein] synthase II: fabF.
  (3R)-3-Hydroxyacyl-[acyl-carrier protein] <=> trans-2,3-Dehydroacyl-[acyl-carrier protein]. (3R)-3-Hydroxyacyl-[acyl-carrier protein] <=> trans-2,3-Dehydroacyl-[acyl-carrier protein] + H2O (R10208, EC 4.2.1.59). Catalysed by 3-hydroxyacyl-[acyl-carrier protein] dehydratase / trans-2-decenoyl-[acyl-carrier protein] isomerase: fabA; 3-hydroxyacyl-[acyl-carrier-protein] dehydratase: fabZ.
  Hexadecanoyl-[acp] + Malonyl-[acyl-carrier protein] => 3-Oxostearoyl-[acp]. Hexadecanoyl-[acp] + Malonyl-[acyl-carrier protein] <=> 3-Oxostearoyl-[acp] + Acyl-carrier protein + CO2 (R07762, EC 2.3.1.179, 2.3.1.41). Catalysed by 3-oxoacyl-[acyl-carrier-protein] synthase I: fabB; 3-oxoacyl-[acyl-carrier-protein] synthase II: fabF.
  (3R)-3-Hydroxyoctadecanoyl-[acyl-carrier protein] <=> (2E)-Octadecenoyl-[acp]. (3R)-3-Hydroxyoctadecanoyl-[acyl-carrier protein] <=> (2E)-Octadecenoyl-[acp] + H2O (R07764, EC 2.3.1.-, 4.2.1.-). Catalysed by 3-hydroxyacyl-[acyl-carrier-protein] dehydratase: fabZ.
  trans-Dec-2-enoyl-[acp] <=> cis-Dec-3-enoyl-[acp] (R07639, EC 5.3.3.14). Catalysed by 3-hydroxyacyl-[acyl-carrier protein] dehydratase / trans-2-decenoyl-[acyl-carrier protein] isomerase: fabA.

The pathway described above: Fatty acid biosynthesis - Boseongicola sp. MH-Pat-all_autometa_1-3
KEGG pathway bosg00061
Class: Metabolism > Lipid metabolism

## Modules complete in this genome
  Fatty acid biosynthesis, elongation (M00083)
